Organism: Citrus clementina
Source: MapMan bin assignment (PLAZA 5.0)

Bifunctional molybdopterin adenylyltransferase and molybdenumtransferase (1):
LOC18050731

MapMan bin: Coenzyme metabolism > molybdenum cofactor biosynthesis > molybdenum ion insertion
Identifier: 7.1.3
Parent bin: Coenzyme metabolism > molybdenum cofactor biosynthesis
Child terms with annotated genes: Coenzyme metabolism > molybdenum cofactor biosynthesis > molybdenum ion insertion > bifunctional molybdopterin adenylyltransferase and molybdenumtransferase (CNX1) (1)
